# Glycolysis / Gluconeogenesis - Sphingomonas degradans CJ20
KEGG pathway sder00010
Organism: Sphingomonas degradans CJ20
Derived from the reference map by orthology, which does not show that the pathway is active here.
Only part of this genome's gene assignments is listed here.
Class: Metabolism > Carbohydrate metabolism

Reactions:
3-Phospho-D-glycerate <=> 2-Phospho-D-glycerate. 2-Phospho-D-glycerate <=> 3-Phospho-D-glycerate (R01518, EC 5.4.2.11). Catalysed by 2,3-bisphosphoglycerate-dependent phosphoglycerate mutase: gpmA (ACG3SL_16305).
Phosphoenolpyruvate => Pyruvate. ATP + Pyruvate <=> ADP + Phosphoenolpyruvate (R00200, EC 2.7.1.40). Catalysed by pyruvate kinase: pyk (ACG3SL_16270).
Enzyme N6-(dihydrolipoyl)lysine <=> Enzyme N6-(lipoyl)lysine. Enzyme N6-(dihydrolipoyl)lysine + NAD+ <=> Enzyme N6-(lipoyl)lysine + NADH + H+ (R07618, EC 1.8.1.4). Catalysed by dihydrolipoyl dehydrogenase: lpdA (ACG3SL_00635), lpdA (ACG3SL_14340).
Acetate => Acetyl-CoA. ATP + Acetate + CoA <=> AMP + Diphosphate + Acetyl-CoA (R00235, EC 6.2.1.1). Catalysed by acetyl-CoA synthetase: acs (ACG3SL_00790).
